MapMan bin: Lipid metabolism > lipid degradation > phospholipase activities > phospholipase A2 activities > phospholipase A2 (pPLA2-III)
Species: Oryza sativa Kitaake
Database: MapMan bin assignment (PLAZA 5.0)
Identifier: 5.7.2.2.4
Parent bin: Lipid metabolism > lipid degradation > phospholipase activities > phospholipase A2 activities

Genes assigned to this bin (5):
- OsKitaake03g114800
- OsKitaake07g031300
- OsKitaake03g364400
- OsKitaake03g267400
- OsKitaake12g208600
